Organism: Colletotrichum plurivorum. Proteins placed by automatic annotation (unreviewed entries).

Member: sphingolipid 4-desaturase (EC 1.14.19.17). Genes: CPLU01_01852 (A0A8H6NMU2)
  an N-acylsphinganine + 2 Fe(II)-[cytochrome b5] + O2 + 2 H(+) = an N-acylsphing-4-enine + 2 Fe(III)-[cytochrome b5] + 2 H2O [RHEA:46544]
Other members. Genes: CPLU01_13326 (A0A8H6JS98), CPLU01_07868 (A0A8H6KDR7), CPLU01_00967 (A0A8H6U510)

Pathway: sphingolipid metabolism (lipid metabolism) in Colletotrichum plurivorum.
